CTP biosynthesis via de novo pathway in Antarcticimicrobium sediminis

Class: Pyrimidine metabolism. Proteins placed by automatic annotation (unreviewed entries).

Sub-pathway: UDP from UMP (UMPK route)
Step 1 of 1: UMP kinase (EC 2.7.4.22). Genes: pyrH (E1B25_09840, A0A4R5EUE1)
  UMP + ATP = UDP + ADP [RHEA:24400]

Sub-pathway: CTP from UDP
Step 2 of 2: CTP synthase (glutamine hydrolyzing) (EC 6.3.4.2). Genes: pyrG (E1B25_04095, A0A4R5EYV5)
  UTP + L-glutamine + ATP + H2O = CTP + L-glutamate + ADP + phosphate + 2 H(+) [RHEA:26426]
  UTP + NH4(+) + ATP = CTP + ADP + phosphate + 2 H(+) [RHEA:16597]
  L-glutamine + H2O = L-glutamate + NH4(+) [RHEA:15889]
